Organism: Halobiforma nitratireducens JCM 10879. Proteins placed by automatic annotation (unreviewed entries).

Member: 7-carboxy-7-deazaguanine synthase (EC 4.3.99.3). Genes: queE (C446_08671, M0M141)
  6-carboxy-5,6,7,8-tetrahydropterin + H(+) = 7-carboxy-7-carbaguanine + NH4(+) [RHEA:27974]
Member: 7-cyano-7-deazaguanine synthase (EC 6.3.4.20). Genes: queC (C446_08666, M0M1G6)
  7-carboxy-7-carbaguanine + NH4(+) + 2 ATP = 7-cyano-7-carbaguanine + 2 AMP + 2 diphosphate + 2 H(+) [RHEA:27982]

Pathway: 7-cyano-7-deazaguanine biosynthesis (purine metabolism) in Halobiforma nitratireducens JCM 10879.
